External stimuli response > pathogen > pattern-triggered immunity (PTI) network
Gossypium hirsutum, MapMan bin assignment (PLAZA 5.0)

Identifier: 26.9.1
Parent bin: External stimuli response > pathogen
Child terms with annotated genes: External stimuli response > pathogen > pattern-triggered immunity (PTI) network > bacterial elicitor response (43); External stimuli response > pathogen > pattern-triggered immunity (PTI) network > fungal elicitor response (31); External stimuli response > pathogen > pattern-triggered immunity (PTI) network > nematode elicitor response (6)

External stimuli response > pathogen > pattern-triggered immunity (PTI) network > bacterial elicitor response (43):
Gohir.A03G042231, Gohir.A12G034100, Gohir.D04G063300, Gohir.A13G227264, Gohir.A03G171900, Gohir.A05G349200, Gohir.D10G212300, Gohir.A05G095400, Gohir.A06G136500, Gohir.A10G219900, Gohir.D04G111700, Gohir.A04G112500, Gohir.A02G083800, Gohir.A09G155800, Gohir.A09G148400, Gohir.D13G055900, Gohir.D04G153800, Gohir.D01G211700, Gohir.D13G232700, Gohir.D05G095700, Gohir.A04G072800, Gohir.A04G112600, Gohir.A10G204300, Gohir.D05G295500, Gohir.D09G151300,
Gohir.D12G038400, Gohir.D01G164900, Gohir.A13G227248, Gohir.A06G109300, Gohir.D06G141700, Gohir.D02G195200, Gohir.D05G183300, Gohir.A01G173300, Gohir.D13G232800, Gohir.D10G229400, Gohir.D04G153700, Gohir.D06G113500, Gohir.A05G180300, Gohir.A05G095300, Gohir.A05G294900, Gohir.D03G125400, Gohir.D05G095600, Gohir.D09G144200

External stimuli response > pathogen > pattern-triggered immunity (PTI) network > fungal elicitor response (31):
- Gohir.A01G021700
- Gohir.A01G021800
- Gohir.A01G026300
- Gohir.A01G173800
- Gohir.A01G218000
- Gohir.A05G339400
- Gohir.A07G083700
- Gohir.A09G062200
- Gohir.A09G240600
- Gohir.A10G011400
- Gohir.A10G159732
- Gohir.A10G161100
- Gohir.A10G208100
- Gohir.A11G153875
- Gohir.A12G033900
- Gohir.D01G020200
- Gohir.D01G020300
- Gohir.D01G023430
- Gohir.D01G165200
- Gohir.D01G206900
- Gohir.D04G077900
- Gohir.D05G298700
- Gohir.D07G089801
- Gohir.D09G061100
- Gohir.D09G241300
- Gohir.D10G010900
- Gohir.D10G084750
- Gohir.D10G167500
- Gohir.D10G216400
- Gohir.D11G160700
- Gohir.D12G038600

External stimuli response > pathogen > pattern-triggered immunity (PTI) network > nematode elicitor response (6):
Gohir.D12G182700 Gohir.D11G036000 Gohir.A12G180000 Gohir.A11G032700 Gohir.A01G200700 Gohir.D01G190700
